Biotin metabolism in unclassified Oscillibacter (metagenomic species pangenome msp_1085)
Subsystem of Gut microbiome atlas model msp_1085, a genome-scale metabolic model of unclassified Oscillibacter (metagenomic species pangenome msp_1085). It holds 3 reactions.
The model file names no subsystems; reactions are grouped by the subsystem or pathway that their identifiers have in BiGG, VMH, KEGG or MetaCyc, so a group may be only a fragment of its pathway.

1. Biotin:CoA ligase (AMP-forming), EC 6.2.1.11, 6.3.4.9, 6.3.4.10, 6.3.4.11, 6.3.4.15
   PPi + Biotinyl-5-AMP → ATP + H+ + BIOT  (cytosol)

2. 7,8-Diaminononanoate:carbon-dioxide cyclo-ligase, EC 6.3.3.3
   ATP + CO2 + 7-8-Diaminononanoate → ADP + Phosphate + 3 H+ + Dethiobiotin  (cytosol)

3. Biotinyl-5'-AMP:apo-[carboxylase] ligase (AMP-forming), EC 6.3.4.9, 6.3.4.10, 6.3.4.11, 6.3.4.15
   Biotinyl-5-AMP + Apo-[carboxylase] → AMP + Holo-[carboxylase]  (cytosol)